D-ribose degradation in Saccharopolyspora rectivirgula

Class: Carbohydrate metabolism. Proteins placed by automatic annotation (unreviewed entries).

Member: deoxyribokinase (EC 2.7.1.229). Genes: deoK (GU90_17125, A0A073AWJ8)
  2-deoxy-D-ribose + ATP = 2-deoxy-D-ribose 5-phosphate + ADP + H(+) [RHEA:30871]
